Organism: Lotus japonicus
Source: MapMan bin assignment (MapMan store resource 543)

Genes assigned to this bin (1):
- lotjagi3g1v0075100

MapMan bin: Coenzyme metabolism > tetrapyrrole biosynthesis > 5-aminolevulinic acid formation > glutamyl-tRNA synthetase (GluRS)
Identifier: 7.12.1.1
Parent bin: Coenzyme metabolism > tetrapyrrole biosynthesis > 5-aminolevulinic acid formation
